A KEGG organism pathway
Organism: Bos mutus (wild yak) (Eukaryotes > Animals > Mammals > Artiodactyla)
Genes are placed on KEGG's reference pathway by orthology. The organism may not use every step.

[Reaction sequence 1]
Step 1: (6Z,9Z,12Z,15Z,18Z,21Z)-Tetracosahexaenoyl-CoA => (2E,6Z,9Z,12Z,15Z,18Z,21Z)-Tetracosaheptaenoyl-CoA. (6Z,9Z,12Z,15Z,18Z,21Z)-Tetracosahexaenoyl-CoA + Oxygen <=> (2E,6Z,9Z,12Z,15Z,18Z,21Z)-Tetracosaheptaenoyl-CoA + Hydrogen peroxide (R07934, EC 1.3.3.6). Catalysed by acyl-CoA oxidase: ACOX3 (102283461), ACOX1 (102266983).
Step 2: (2E,6Z,9Z,12Z,15Z,18Z,21Z)-Tetracosaheptaenoyl-CoA => (3R,6Z,9Z,12Z,15Z,18Z,21Z)-3-Hydroxytetracosahexaenoyl-CoA. (3R,6Z,9Z,12Z,15Z,18Z,21Z)-3-Hydroxytetracosahexaenoyl-CoA <=> (2E,6Z,9Z,12Z,15Z,18Z,21Z)-Tetracosaheptaenoyl-CoA + H2O (R07935, EC 4.2.1.119). Catalysed by (3R)-3-hydroxyacyl-CoA dehydrogenase / 3a,7a,12a-trihydroxy-5b-cholest-24-enoyl-CoA hydratase / enoyl-CoA hydratase 2: HSD17B4 (102268517).
Step 3: (3R,6Z,9Z,12Z,15Z,18Z,21Z)-3-Hydroxytetracosahexaenoyl-CoA => (6Z,9Z,12Z,15Z,18Z,21Z)-3-Oxotetracosahexaenoyl-CoA. (3R,6Z,9Z,12Z,15Z,18Z,21Z)-3-Hydroxytetracosahexaenoyl-CoA + NAD+ <=> (6Z,9Z,12Z,15Z,18Z,21Z)-3-Oxotetracosahexaenoyl-CoA + NADH + H+ (R07936, EC 1.1.1.-). Catalysed by (3R)-3-hydroxyacyl-CoA dehydrogenase / 3a,7a,12a-trihydroxy-5b-cholest-24-enoyl-CoA hydratase / enoyl-CoA hydratase 2: HSD17B4.
Step 4: (6Z,9Z,12Z,15Z,18Z,21Z)-3-Oxotetracosahexaenoyl-CoA => (4Z,7Z,10Z,13Z,16Z,19Z)-Docosahexaenoyl-CoA. (4Z,7Z,10Z,13Z,16Z,19Z)-Docosahexaenoyl-CoA + Acetyl-CoA <=> CoA + (6Z,9Z,12Z,15Z,18Z,21Z)-3-Oxotetracosahexaenoyl-CoA (R07937, EC 2.3.1.16, 2.3.1.176). Catalysed by acetyl-CoA acyltransferase 1: ACAA1 (102280228); sterol carrier protein 2: SCP2 (102281973).
Step 5: New starting compound: (6Z,9Z,12Z,15Z,18Z)-Tetracosapentaenoyl-CoA => (2E,6Z,9Z,12Z,15Z,18Z)-Tetracosahexaenoyl-CoA. (6Z,9Z,12Z,15Z,18Z)-Tetracosapentaenoyl-CoA + Oxygen <=> (2E,6Z,9Z,12Z,15Z,18Z)-Tetracosahexaenoyl-CoA + Hydrogen peroxide (R07950, EC 1.3.3.6). Catalysed by acyl-CoA oxidase: ACOX3, ACOX1.
Step 6: (2E,6Z,9Z,12Z,15Z,18Z)-Tetracosahexaenoyl-CoA => (3R,6Z,9Z,12Z,15Z,18Z)-3-Hydroxytetracosapentaenoyl-CoA. (3R,6Z,9Z,12Z,15Z,18Z)-3-Hydroxytetracosapentaenoyl-CoA <=> (2E,6Z,9Z,12Z,15Z,18Z)-Tetracosahexaenoyl-CoA + H2O (R07951, EC 4.2.1.119). Catalysed by (3R)-3-hydroxyacyl-CoA dehydrogenase / 3a,7a,12a-trihydroxy-5b-cholest-24-enoyl-CoA hydratase / enoyl-CoA hydratase 2: HSD17B4.
Step 7: (3R,6Z,9Z,12Z,15Z,18Z)-3-Hydroxytetracosapentaenoyl-CoA => (6Z,9Z,12Z,15Z,18Z)-3-Oxotetracosapentaenoyl-CoA. (3R,6Z,9Z,12Z,15Z,18Z)-3-Hydroxytetracosapentaenoyl-CoA + NAD+ <=> (6Z,9Z,12Z,15Z,18Z)-3-Oxotetracosapentaenoyl-CoA + NADH + H+ (R07952, EC 1.1.1.-). Catalysed by (3R)-3-hydroxyacyl-CoA dehydrogenase / 3a,7a,12a-trihydroxy-5b-cholest-24-enoyl-CoA hydratase / enoyl-CoA hydratase 2: HSD17B4.
Step 8: (6Z,9Z,12Z,15Z,18Z)-3-Oxotetracosapentaenoyl-CoA => (4Z,7Z,10Z,13Z,16Z)-Docosapentaenoyl-CoA. (4Z,7Z,10Z,13Z,16Z)-Docosapentaenoyl-CoA + Acetyl-CoA <=> CoA + (6Z,9Z,12Z,15Z,18Z)-3-Oxotetracosapentaenoyl-CoA (R07953, EC 2.3.1.16, 2.3.1.176). Catalysed by acetyl-CoA acyltransferase 1: ACAA1; sterol carrier protein 2: SCP2.

[Further reactions]
(4Z,7Z,10Z,13Z,16Z,19Z)-Docosahexaenoyl-CoA => (4Z,7Z,10Z,13Z,16Z,19Z)-Docosahexaenoic acid. (4Z,7Z,10Z,13Z,16Z,19Z)-Docosahexaenoyl-CoA + H2O <=> CoA + (4Z,7Z,10Z,13Z,16Z,19Z)-Docosahexaenoic acid (R08180, EC 3.1.2.2). Catalysed by acyl-coenzyme A thioesterase 1/2/4: ACOT2 (102286944), ACOT4 (102286093), 102286372, 102286649.
Palmitoyl-CoA => Hexadecanoic acid. Palmitoyl-CoA + H2O <=> CoA + Hexadecanoic acid (R01274, EC 3.1.2.2). Catalysed by acyl-coenzyme A thioesterase 1/2/4: ACOT2, ACOT4, 102286372, 102286649; acyl-coenzyme A thioesterase 7: ACOT7 (102279443).
Palmitoyl-CoA => 3-Oxostearoyl-CoA + CO2 + CoA. Malonyl-CoA + Palmitoyl-CoA <=> 3-Oxostearoyl-CoA + CoA + CO2 (R07758, EC 2.3.1.199). Catalysed by elongation of very long chain fatty acids protein 6: ELOVL6 (102285624).
3-Oxostearoyl-CoA + NADPH + H+ => NADP+ + 3-Hydroxyoctadecanoyl-CoA. 3-Oxostearoyl-CoA + NADPH + H+ <=> 3-Hydroxyoctadecanoyl-CoA + NADP+ (R07759, EC 1.1.1.330). Catalysed by 17beta-estradiol 17-dehydrogenase / very-long-chain 3-oxoacyl-CoA reductase: 102278627, HSD17B12 (102274407).
3-Hydroxyoctadecanoyl-CoA => (2E)-Octadecenoyl-CoA. 3-Hydroxyoctadecanoyl-CoA <=> (2E)-Octadecenoyl-CoA + H2O (R07760, EC 4.2.1.134). Catalysed by very-long-chain (3R)-3-hydroxyacyl-CoA dehydratase: HACD1 (102283288), HACD2 (102269541), HACD4 (102280214), HACD3 (102266008).
NADPH + H+ + (2E)-Octadecenoyl-CoA => Stearoyl-CoA. (2E)-Octadecenoyl-CoA + NADPH + H+ <=> Stearoyl-CoA + NADP+ (R07761, EC 1.3.1.93). Catalysed by very-long-chain enoyl-CoA reductase: TECR (102285957).
Stearoyl-CoA => Oleoyl-CoA. Stearoyl-CoA + 2 Ferrocytochrome b5 + Oxygen + 2 H+ <=> Oleoyl-CoA + 2 Ferricytochrome b5 + 2 H2O (R02222, EC 1.14.19.1). Catalysed by stearoyl-CoA desaturase (Delta-9 desaturase): SCD (102280846), SCD5 (102278642).
Oleoyl-CoA => (9Z)-Octadecenoic acid. Oleoyl-CoA + H2O <=> CoA + (9Z)-Octadecenoic acid (R08176, EC 3.1.2.2). Catalysed by acyl-coenzyme A thioesterase 1/2/4: ACOT2, ACOT4, 102286372, 102286649; acyl-coenzyme A thioesterase 7: ACOT7.
Linoleoyl-CoA => gamma-Linolenoyl-CoA. Linoleoyl-CoA + 2 Ferrocytochrome b5 + Oxygen + 2 H+ <=> gamma-Linolenoyl-CoA + 2 Ferricytochrome b5 + 2 H2O (R03814, EC 1.14.19.3). Catalysed by acyl-CoA 6-desaturase (Delta-6 desaturase): FADS2 (102275533).
gamma-Linolenoyl-CoA => (6Z,9Z,12Z)-Octadecatrienoic acid. gamma-Linolenoyl-CoA + H2O <=> CoA + (6Z,9Z,12Z)-Octadecatrienoic acid (R08181, EC 3.1.2.2). Catalysed by acyl-coenzyme A thioesterase 1/2/4: ACOT2, ACOT4, 102286372, 102286649; acyl-coenzyme A thioesterase 7: ACOT7.
Linoleoyl-CoA => Linoleate. Linoleoyl-CoA + H2O <=> CoA + Linoleate (R08177, EC 3.1.2.2). Catalysed by acyl-coenzyme A thioesterase 1/2/4: ACOT2, ACOT4, 102286372, 102286649; acyl-coenzyme A thioesterase 7: ACOT7.
(9Z,12Z,15Z)-Octadecatrienoyl-CoA => (6Z,9Z,12Z,15Z)-Octadecatetraenoyl-CoA. (9Z,12Z,15Z)-Octadecatrienoyl-CoA + 2 Ferrocytochrome b5 + Oxygen + 2 H+ <=> (6Z,9Z,12Z,15Z)-Octadecatetraenoyl-CoA + 2 Ferricytochrome b5 + 2 H2O (R07933, EC 1.14.19.3). Catalysed by acyl-CoA 6-desaturase (Delta-6 desaturase): FADS2.
(9Z,12Z,15Z)-Octadecatrienoyl-CoA => (9Z,12Z,15Z)-Octadecatrienoic acid. (9Z,12Z,15Z)-Octadecatrienoyl-CoA + H2O <=> CoA + (9Z,12Z,15Z)-Octadecatrienoic acid (R08178, EC 3.1.2.2). Catalysed by acyl-coenzyme A thioesterase 1/2/4: ACOT2, ACOT4, 102286372, 102286649; acyl-coenzyme A thioesterase 7: ACOT7.
Oleoyl-CoA => (6Z,9Z)-Octadecadienoyl-CoA. Oleoyl-CoA + 2 Ferrocytochrome b5 + Oxygen + 2 H+ <=> (6Z,9Z)-Octadecadienoyl-CoA + 2 Ferricytochrome b5 + 2 H2O (R12167, EC 1.14.19.3). Catalysed by acyl-CoA 6-desaturase (Delta-6 desaturase): FADS2.
Stearoyl-CoA => Octadecanoic acid. Stearoyl-CoA + H2O <=> CoA + Octadecanoic acid (R08174, EC 3.1.2.2). Catalysed by acyl-coenzyme A thioesterase 1/2/4: ACOT2, ACOT4, 102286372, 102286649; acyl-coenzyme A thioesterase 7: ACOT7.
Eicosanoyl-CoA => Icosanoic acid. Eicosanoyl-CoA + H2O <=> CoA + Icosanoic acid (R08175, EC 3.1.2.2). Catalysed by acyl-coenzyme A thioesterase 1/2/4: ACOT2, ACOT4, 102286372, 102286649.
(9Z,12Z,15Z,18Z,21Z)-Tetracosapentaenoyl-CoA => (6Z,9Z,12Z,15Z,18Z,21Z)-Tetracosahexaenoyl-CoA. (9Z,12Z,15Z,18Z,21Z)-Tetracosapentaenoyl-CoA + 2 Ferrocytochrome b5 + Oxygen + 2 H+ <=> (6Z,9Z,12Z,15Z,18Z,21Z)-Tetracosahexaenoyl-CoA + 2 Ferricytochrome b5 + 2 H2O (R11110, EC 1.14.19.3). Catalysed by acyl-CoA 6-desaturase (Delta-6 desaturase): FADS2.
(9Z,12Z,15Z,18Z)-Tetracosatetraenoyl-CoA => (6Z,9Z,12Z,15Z,18Z)-Tetracosapentaenoyl-CoA. (9Z,12Z,15Z,18Z)-Tetracosatetraenoyl-CoA + 2 Ferrocytochrome b5 + Oxygen + 2 H+ <=> (6Z,9Z,12Z,15Z,18Z)-Tetracosapentaenoyl-CoA + 2 Ferricytochrome b5 + 2 H2O (R11111, EC 1.14.19.3). Catalysed by acyl-CoA 6-desaturase (Delta-6 desaturase): FADS2.
Icosenoyl-CoA => (8Z,11Z)-Icosadienoyl-CoA. Icosenoyl-CoA + 2 Ferrocytochrome b5 + Oxygen + 2 H+ <=> (8Z,11Z)-Icosadienoyl-CoA + 2 Ferricytochrome b5 + 2 H2O (R12168, EC 1.14.19.3). Catalysed by acyl-CoA 6-desaturase (Delta-6 desaturase): FADS2.
(8Z,11Z)-Icosadienoyl-CoA => (5Z,8Z,11Z)-Icosatrienoyl-CoA. (8Z,11Z)-Icosadienoyl-CoA + 2 Ferrocytochrome b5 + Oxygen + 2 H+ <=> (5Z,8Z,11Z)-Icosatrienoyl-CoA + 2 Ferricytochrome b5 + 2 H2O (R12169, EC 1.14.19.44). Catalysed by acyl-CoA (8-3)-desaturase (Delta-5 desaturase): FADS1 (102276098).
(11Z,14Z,17Z)-Icosatrienoyl-CoA => (8Z,11Z,14Z,17Z)-Icosatetraenoyl-CoA. (11Z,14Z,17Z)-Icosatrienoyl-CoA + 2 Ferrocytochrome b5 + Oxygen + 2 H+ <=> (8Z,11Z,14Z,17Z)-Icosatetraenoyl-CoA + 2 Ferricytochrome b5 + 2 H2O (R12170, EC 1.14.19.3). Catalysed by acyl-CoA 6-desaturase (Delta-6 desaturase): FADS2.
(8Z,11Z,14Z,17Z)-Icosatetraenoyl-CoA => (5Z,8Z,11Z,14Z,17Z)-Icosapentaenoyl-CoA. (8Z,11Z,14Z,17Z)-Icosatetraenoyl-CoA + 2 Ferrocytochrome b5 + Oxygen + 2 H+ <=> (5Z,8Z,11Z,14Z,17Z)-Icosapentaenoyl-CoA + 2 Ferricytochrome b5 + 2 H2O (R11060, EC 1.14.19.44). Catalysed by acyl-CoA (8-3)-desaturase (Delta-5 desaturase): FADS1.
(5Z,8Z,11Z,14Z,17Z)-Icosapentaenoyl-CoA => (5Z,8Z,11Z,14Z,17Z)-Icosapentaenoic acid. (5Z,8Z,11Z,14Z,17Z)-Icosapentaenoyl-CoA + H2O <=> CoA + (5Z,8Z,11Z,14Z,17Z)-Icosapentaenoic acid (R08179, EC 3.1.2.2). Catalysed by acyl-coenzyme A thioesterase 1/2/4: ACOT2, ACOT4, 102286372, 102286649.
(11Z,14Z)-Icosadienoyl-CoA => 8,11,14-Eicosatrienoyl-CoA. (11Z,14Z)-Icosadienoyl-CoA + 2 Ferrocytochrome b5 + Oxygen + 2 H+ <=> 8,11,14-Eicosatrienoyl-CoA + 2 Ferricytochrome b5 + 2 H2O (R12171, EC 1.14.19.3). Catalysed by acyl-CoA 6-desaturase (Delta-6 desaturase): FADS2.
8,11,14-Eicosatrienoyl-CoA => Dihomo-gamma-linolenate. 8,11,14-Eicosatrienoyl-CoA + H2O <=> CoA + Dihomo-gamma-linolenate (R08182, EC 3.1.2.2). Catalysed by acyl-coenzyme A thioesterase 1/2/4: ACOT2, ACOT4, 102286372, 102286649.
8,11,14-Eicosatrienoyl-CoA => Arachidonyl-CoA. 8,11,14-Eicosatrienoyl-CoA + 2 Ferrocytochrome b5 + Oxygen + 2 H+ <=> Arachidonyl-CoA + 2 Ferricytochrome b5 + 2 H2O (R11059, EC 1.14.19.44). Catalysed by acyl-CoA (8-3)-desaturase (Delta-5 desaturase): FADS1.
Arachidonyl-CoA => Arachidonate. Arachidonyl-CoA + H2O <=> CoA + Arachidonate (R08183, EC 3.1.2.2). Catalysed by acyl-coenzyme A thioesterase 1/2/4: ACOT2, ACOT4, 102286372, 102286649.
Palmitoyl-CoA => Sapienoyl-CoA. Palmitoyl-CoA + 2 Ferrocytochrome b5 + Oxygen + 2 H+ <=> Sapienoyl-CoA + 2 Ferricytochrome b5 + 2 H2O (R12172, EC 1.14.19.3). Catalysed by acyl-CoA 6-desaturase (Delta-6 desaturase): FADS2.
Palmitoyl-CoA => Palmitoleoyl-CoA. Palmitoyl-CoA + 2 Ferrocytochrome b5 + Oxygen + 2 H+ <=> Palmitoleoyl-CoA + 2 Ferricytochrome b5 + 2 H2O (R12173, EC 1.14.19.1). Catalysed by stearoyl-CoA desaturase (Delta-9 desaturase): SCD, SCD5.

[Other genes on the map]
ELOVL1 (102285922): ELOVL fatty acid elongase 1 [K10247; EC 2.3.1.199]
ELOVL2 (102274409): ELOVL fatty acid elongase 2 [K10205; EC 2.3.1.199]
ELOVL3 (102275177): ELOVL fatty acid elongase 3 [K10248; EC 2.3.1.199]
ELOVL4 (102284782): ELOVL fatty acid elongase 4 [K10249; EC 2.3.1.199]
ELOVL5 (102272645): ELOVL fatty acid elongase 5 [K10244; EC 2.3.1.199]
ELOVL7 (102264723): ELOVL fatty acid elongase 7 [K10250; EC 2.3.1.199]
102268462: acyl-coenzyme A amino acid N-acyltransferase 2 [K00659; EC 2.3.1.65, 3.1.2.27, 3.1.2.2]

[Compounds on the reference map, across all species]
Palmitoyl-CoA; Arachidonate; Hexadecanoic acid; Stearoyl-CoA; Oleoyl-CoA; (9Z)-Octadecenoic acid; Oleoyl-[acyl-carrier protein]; Octadecanoic acid; Linoleate; Eicosanoyl-CoA; Linoleoyl-CoA; Arachidonyl-CoA; gamma-Linolenoyl-CoA; Dihomo-gamma-linolenate; 8,11,14-Eicosatrienoyl-CoA; Octadecanoyl-[acyl-carrier protein]; Hexadecanoyl-[acp]; Icosanoic acid; (6Z,9Z,12Z)-Octadecatrienoic acid; (9Z,12Z,15Z)-Octadecatrienoic acid; (5Z,8Z,11Z,14Z,17Z)-Icosapentaenoic acid; (4Z,7Z,10Z,13Z,16Z,19Z)-Docosahexaenoic acid; Docosanoic acid; Erucic acid; Tetracosanoic acid; (15Z)-Tetracosenoic acid; Linoleoyl-[acyl-carrier protein]; alpha-Linolenoyl-ACP; (9Z,12Z,15Z)-Octadecatrienoyl-CoA; (6Z,9Z,12Z,15Z)-Octadecatetraenoyl-CoA; (8Z,11Z,14Z,17Z)-Icosatetraenoyl-CoA; (5Z,8Z,11Z,14Z,17Z)-Icosapentaenoyl-CoA; (7Z,10Z,13Z,16Z,19Z)-Docosapentaenoyl-CoA; (9Z,12Z,15Z,18Z,21Z)-Tetracosapentaenoyl-CoA; (6Z,9Z,12Z,15Z,18Z,21Z)-Tetracosahexaenoyl-CoA; (4Z,7Z,10Z,13Z,16Z,19Z)-Docosahexaenoyl-CoA; (7Z,10Z,13Z,16Z)-Docosatetraenoyl-CoA; (9Z,12Z,15Z,18Z)-Tetracosatetraenoyl-CoA; (6Z,9Z,12Z,15Z,18Z)-Tetracosapentaenoyl-CoA; (4Z,7Z,10Z,13Z,16Z)-Docosapentaenoyl-CoA; (11Z,14Z,17Z)-Icosatrienoyl-CoA; (11Z,14Z)-Icosadienoyl-CoA; (7Z,10Z,13Z,16Z,19Z)-Docosapentaenoic acid; Icosatrienoic acid; Icosadienoic acid; Icosenoic acid; Adrenic acid; Docosanoyl-CoA; Tetracosanoyl-CoA; Icosenoyl-CoA; Docosenoyl-CoA; Tetracosenoyl-CoA; (13Z,16Z)-Docosadienoic acid; (13Z,16Z)-Docosadienoyl-CoA; Ximenoyl-CoA; Palmitoleoyl-CoA; Cerotoyl-CoA; Montanoyl-CoA; (6Z,9Z)-Octadecadienoyl-CoA; (8Z,11Z)-Icosadienoyl-CoA; (5Z,8Z,11Z)-Icosatrienoyl-CoA; (7Z,10Z,13Z)-Docosatrienoyl-CoA; Sapienoyl-CoA; cis-Vaccenoyl-CoA; Paullinoyl-CoA; (11Z,14Z,17Z,20Z,23Z)-Hexacosapentaenoyl-CoA; (13Z,16Z,19Z,22Z,25Z)-Octacosapentaenoyl-CoA; (8Z,11Z,14Z,17Z,20Z,23Z)-Hexacosahexaenoyl-CoA; (10Z,13Z,16Z,19Z,22Z,25Z)-Octacosahexaenoyl-CoA; (11Z,14Z,17Z,20Z)-Hexacosatetraenoyl-CoA; (13Z,16Z,19Z,22Z)-Octacosatetraenoyl-CoA; (8Z,11Z,14Z,17Z,20Z)-Hexacosapentaenoyl-CoA; (10Z,13Z,16Z,19Z,22Z)-Octacosapentaenoyl-CoA; (6Z,9Z)-Hexadecadienoyl-CoA

This pathway is Biosynthesis of unsaturated fatty acids - Bos mutus (wild yak).
KEGG pathway bom01040
Class: Metabolism > Lipid metabolism

[Modules complete in this genome]
Fatty acid elongation in endoplasmic reticulum (M00415)
beta-Oxidation, peroxisome, VLCFA (M00861)
